Glycolate biosynthesis in Marinomonas hwangdonensis

Class: Organic acid metabolism. Proteins placed by automatic annotation (unreviewed entries).

Sub-pathway: glycolate from 2-phosphoglycolate
Step 1 of 1: phosphoglycolate phosphatase (EC 3.1.3.18). Genes: EBI00_01235 (A0A3M8QAN4)
  2-phosphoglycolate + H2O = glycolate + phosphate [RHEA:14369]
